# Riboflavin metabolism - Pelosinus fermentans
KEGG pathway pft00740
Organism: Pelosinus fermentans (Prokaryotes > Bacteria > other Bacillota > Pelosinus)
The steps and any description are KEGG's general ones. This genome's genes are matched to them by orthology.
Class: Metabolism > Metabolism of cofactors and vitamins

[Riboflavin biosynthesis, plants and bacteria, GTP => riboflavin/FMN/FAD (module M00125, partly present)]
1. GTP => 2,5-Diamino-6-(5-phospho-D-ribosylamino)pyrimidin-4(3H)-one. GTP + 4 H2O <=> Formate + 2,5-Diamino-6-(5-phospho-D-ribosylamino)pyrimidin-4(3H)-one + 2 Orthophosphate (R00425, EC 3.5.4.25). Catalysed by 3,4-dihydroxy 2-butanone 4-phosphate synthase / GTP cyclohydrolase II: JBW_02092.
2. 2,5-Diamino-6-(5-phospho-D-ribosylamino)pyrimidin-4(3H)-one => 5-Amino-6-(5'-phosphoribosylamino)uracil. 2,5-Diamino-6-(5-phospho-D-ribosylamino)pyrimidin-4(3H)-one + H2O <=> 5-Amino-6-(5'-phosphoribosylamino)uracil + Ammonia (R03459, EC 3.5.4.26). Catalysed by diaminohydroxyphosphoribosylaminopyrimidine deaminase / 5-amino-6-(5-phosphoribosylamino)uracil reductase: JBW_02090.
3. 5-Amino-6-(5'-phosphoribosylamino)uracil => 5-Amino-6-(5'-phospho-D-ribitylamino)uracil. 5-Amino-6-(5'-phospho-D-ribitylamino)uracil + NADP+ <=> 5-Amino-6-(5'-phosphoribosylamino)uracil + NADPH + H+ (R03458, EC 1.1.1.193). Catalysed by diaminohydroxyphosphoribosylaminopyrimidine deaminase / 5-amino-6-(5-phosphoribosylamino)uracil reductase: JBW_02090.
4. 5-Amino-6-(5'-phospho-D-ribitylamino)uracil => 5-Amino-6-(1-D-ribitylamino)uracil. Reaction R07280. No gene is listed for this step.
5. New starting compound: D-Ribulose 5-phosphate => L-3,4-Dihydroxybutan-2-one 4-phosphate. D-Ribulose 5-phosphate <=> L-3,4-Dihydroxybutan-2-one 4-phosphate + Formate (R07281, EC 4.1.99.12). Catalysed by 3,4-dihydroxy 2-butanone 4-phosphate synthase / GTP cyclohydrolase II: JBW_02092.
6. 5-Amino-6-(1-D-ribitylamino)uracil + L-3,4-Dihydroxybutan-2-one 4-phosphate => 6,7-Dimethyl-8-(D-ribityl)lumazine. 5-Amino-6-(1-D-ribitylamino)uracil + L-3,4-Dihydroxybutan-2-one 4-phosphate <=> 6,7-Dimethyl-8-(D-ribityl)lumazine + 2 H2O + Orthophosphate (R04457, EC 2.5.1.78). Catalysed by 6,7-dimethyl-8-ribityllumazine synthase: JBW_02093.
7. 6,7-Dimethyl-8-(D-ribityl)lumazine => Riboflavin. 2 6,7-Dimethyl-8-(D-ribityl)lumazine <=> Riboflavin + 5-Amino-6-(1-D-ribitylamino)uracil (R00066, EC 2.5.1.9). Catalysed by riboflavin synthase: JBW_02091.
8. Riboflavin => FMN. ATP + Riboflavin <=> ADP + FMN (R00549, EC 2.7.1.26). Catalysed by riboflavin kinase / FMN adenylyltransferase: JBW_02337.
9. FMN => FAD. ATP + FMN <=> Diphosphate + FAD (R00161, EC 2.7.7.2). Catalysed by riboflavin kinase / FMN adenylyltransferase: JBW_02337.

[Further reactions]
  Dimethylallyl phosphate + Reduced FMN => Prenylated FMNH2. Dimethylallyl phosphate + Reduced FMN <=> Prenylated FMNH2 + Orthophosphate (R11225, EC 2.5.1.129). Catalysed by flavin prenyltransferase: JBW_02222.
  Dimethylallyl diphosphate => Dimethylallyl phosphate. Dimethylallyl diphosphate + H2O <=> Dimethylallyl phosphate + Orthophosphate (R12896, EC 3.6.1.-). Catalysed by ADP-ribose diphosphatase: JBW_02423.
  Prenol => Dimethylallyl phosphate. Prenol + ATP <=> Dimethylallyl phosphate + ADP (R12897, EC 2.7.1.-). Catalysed by hydroxyethylthiazole kinase: JBW_01361.
